L-cysteine biosynthesis in Viridibacillus arvi

Class: Amino-acid biosynthesis. Proteins placed by automatic annotation (unreviewed entries).

Sub-pathway: L-cysteine from L-serine
Step 1 of 2: serine O-acetyltransferase (EC 2.3.1.30). Genes: AMD00_18530 (A0A0M0LBH9)
  L-serine + acetyl-CoA = O-acetyl-L-serine + CoA [RHEA:24560]
Step 2 of 2: cysteine synthase (EC 2.5.1.47). Genes: AMD00_17475 (A0A0M0LAX3)
  O-acetyl-L-serine + hydrogen sulfide = L-cysteine + acetate [RHEA:14829]
